Organism: Paucilactobacillus nenjiangensis. Proteins placed by automatic annotation (unreviewed entries).

Sub-pathway: GMP from guanine
Step 1 of 1: hypoxanthine phosphoribosyltransferase (EC 2.4.2.8). Genes: hpt (F0161_09660, A0A5P1X3U7)
  IMP + diphosphate = hypoxanthine + 5-phospho-alpha-D-ribose 1-diphosphate [RHEA:17973]
  GMP + diphosphate = guanine + 5-phospho-alpha-D-ribose 1-diphosphate [RHEA:25424]

Pathway: GMP biosynthesis via salvage pathway (purine metabolism) in Paucilactobacillus nenjiangensis.
